Oxidative phosphorylation - Lodderomyces beijingensis
KEGG pathway lbg00190
Organism: Lodderomyces beijingensis (Eukaryotes > Fungi > Ascomycetes > Pichiomycetes)
Derived from the reference map by orthology, which does not show that the pathway is active here.
Class: Metabolism > Energy metabolism

Reactions:
* Succinate + Quinone => Fumarate + Hydroquinone. Quinone + Succinate <=> Hydroquinone + Fumarate (R02164, EC 1.3.5.1). Catalysed by succinate dehydrogenase (ubiquinone) flavoprotein subunit: SDH1 (92207843), SDH12 (92209147); succinate dehydrogenase (ubiquinone) iron-sulfur subunit: SDH2 (92206833); succinate dehydrogenase (ubiquinone) cytochrome b560 subunit: LODBEIA_P01890 (92205385); succinate dehydrogenase (ubiquinone) membrane anchor subunit: LODBEIA_P28910 (92208087), SDH4 (92210569).
* Ubiquinone + NADH + H+ => Ubiquinol + NAD+. Ubiquinone + NADH + H+ + 4 H+ <=> Ubiquinol + NAD+ + 4 H+ (R11945, EC 7.1.1.2). Catalysed by NADH-ubiquinone oxidoreductase chain 1: nad1 (89432272); NADH-ubiquinone oxidoreductase chain 2: nad2 (89432249); NADH-ubiquinone oxidoreductase chain 3: nad3 (89432250); NADH-ubiquinone oxidoreductase chain 4: nad4 (89432277); NADH-ubiquinone oxidoreductase chain 4L: nad4L (89432248); NADH-ubiquinone oxidoreductase chain 5: nad5 (89432246); NADH-ubiquinone oxidoreductase chain 6: nad6 (89432273); NADH dehydrogenase (ubiquinone) Fe-S protein 1: LODBEIA_P19800 (92207176); NADH dehydrogenase (ubiquinone) Fe-S protein 2: NUC2 (92211250); NADH dehydrogenase (ubiquinone) Fe-S protein 3: ALI1 (92207534); NADH dehydrogenase (ubiquinone) Fe-S protein 7: FESUR1 (92208370); NADH dehydrogenase (ubiquinone) Fe-S protein 8: LODBEIA_P07680 (92205964); NADH dehydrogenase (ubiquinone) flavoprotein 1: NDH51 (92207655); NADH dehydrogenase (ubiquinone) flavoprotein 2: LODBEIA_P45280 (92209724).
* Ubiquinone + Succinate <=> Ubiquinol + Fumarate (R13223, EC 1.3.5.1). Catalysed by succinate dehydrogenase (ubiquinone) flavoprotein subunit: SDH1, SDH12; succinate dehydrogenase (ubiquinone) iron-sulfur subunit: SDH2.

Other genes on the map:
* LODBEIA_P30380 (92208234): (RefSeq) uncharacterized protein [K03937]
* LODBEIA_P23070 (92207503): (RefSeq) uncharacterized protein [K03938]
* LODBEIA_P34270 (92208623): (RefSeq) uncharacterized protein [K03939]
* MCI4 (92206153): (RefSeq) uncharacterized protein [K03949]
* LODBEIA_P29290 (92208125): (RefSeq) uncharacterized protein [K03950]
* LODBEIA_P09830 (92206179): (RefSeq) uncharacterized protein [K03952]
* LODBEIA_P22090 (92207405): (RefSeq) uncharacterized protein [K03953]
* ACP12 (92205540): (RefSeq) uncharacterized protein [K03955]
* ACP1 (92207643): (RefSeq) uncharacterized protein [K03955]
* LODBEIA_P34350 (92208631): (RefSeq) uncharacterized protein [K11352]
* LODBEIA_P05540 (92205750): (RefSeq) uncharacterized protein [K11353]
* LODBEIA_P26540 (92207850): (RefSeq) uncharacterized protein [K03963]
* LODBEIA_P26550 (92207851): (RefSeq) uncharacterized protein [K03963]
* LODBEIA_P37100 (92208906): (RefSeq) uncharacterized protein [K03964]
* LODBEIA_P40450 (92209241): (RefSeq) uncharacterized protein [K03965]
* LODBEIA_P08740 (92206070): (RefSeq) uncharacterized protein [K03885; EC 1.6.5.9]
* LODBEIA_P23450 (92207541): (RefSeq) uncharacterized protein [K03885; EC 1.6.5.9]
* RIP1 (92208739): (RefSeq) uncharacterized protein [K00411; EC 7.1.1.8]
* cob (89432268): (RefSeq) apocytochrome b [K00412]
* CYT1 (92205357): (RefSeq) uncharacterized protein [K00413]
* LODBEIA_P54870 (92210683): (RefSeq) uncharacterized protein [K00414]
* QCR2 (92210801): (RefSeq) uncharacterized protein [K00415]
* LODBEIA_P23710 (92207567): (RefSeq) uncharacterized protein [K00416]
* QCR7 (92209279): (RefSeq) uncharacterized protein [K00417]
* QCR8 (92207658): (RefSeq) uncharacterized protein [K00418]
* QCR9 (92210079): (RefSeq) uncharacterized protein [K00419]
* LODBEIA_P24480 (92207644): (RefSeq) uncharacterized protein [K00420]
* LODBEIA_P54980 (92210694): (RefSeq) uncharacterized protein [K02257; EC 2.5.1.141]
* cox3 (89432255): (RefSeq) cytochrome c oxidase subunit 3 [K02262]
* cox1 (89432285): (RefSeq) cytochrome c oxidase subunit 1 [K02256; EC 7.1.1.9]
* cox2 (89432275): (RefSeq) cytochrome c oxidase subunit 2 [K02261]
* COX5 (92205963): (RefSeq) uncharacterized protein [K02263]
* COX6 (92209812): (RefSeq) uncharacterized protein [K02264]
* COX4 (92205392): (RefSeq) uncharacterized protein [K02265]
* COX13 (92205395): (RefSeq) uncharacterized protein [K02266]
* LODBEIA_P40510 (92209247): (RefSeq) uncharacterized protein [K02267]
* COX11 (92210239): (RefSeq) uncharacterized protein [K02258]
* COX15 (92209483): (RefSeq) uncharacterized protein [K02259; EC 1.17.99.9]
* CYC1 (92209005): (RefSeq) uncharacterized protein [K08738]
* LODBEIA_P26060 (92207802): (RefSeq) uncharacterized protein [K02132]
* ATP2 (92210151): (RefSeq) uncharacterized protein [K02133; EC 7.1.2.2]
* ATP3 (92206117): (RefSeq) uncharacterized protein [K02136]
* ATP16 (92207204): (RefSeq) uncharacterized protein [K02134]
* LODBEIA_P52910 (92210487): (RefSeq) uncharacterized protein [K02135]
* ATP5 (92207368): (RefSeq) uncharacterized protein [K02137]
* atp6 (89432266): (RefSeq) ATP synthase F0 subunit [K02126]
* ATP4 (92207678): (RefSeq) uncharacterized protein [K02127]
* atp9 (89432269): (RefSeq) ATP synthase F0 subunit [K02128]

Modules complete in this genome:
* NADH:ubiquinone oxidoreductase, mitochondria (M00142)
* NADH dehydrogenase (ubiquinone) Fe-S protein/flavoprotein complex, mitochondria (M00143)
* Succinate dehydrogenase (ubiquinone) (M00148)
* Cytochrome bc1 complex respiratory unit (M00151)
* Cytochrome bc1 complex (M00152)
* F-type ATPase, eukaryotes (M00158)
